XMP biosynthesis via de novo pathway in Vibrio ordalii FS-238

Class: Purine metabolism. Proteins placed by automatic annotation (unreviewed entries).

Sub-pathway: XMP from IMP
Step 1 of 1: IMP dehydrogenase (EC 1.1.1.205). Genes: guaB (A1QS_00255, A0A853R4L9)
  IMP + NAD(+) + H2O = XMP + NADH + H(+) [RHEA:11708]
